# Neorhizobium sp. DAR64872/K0K18

Carbohydrate-active enzymes of this genome, by CAZy family (locus or protein name [GenBank protein]).
Taxonomy ID: 3421958
Lineage: cellular organisms; Bacteria; Pseudomonadati; Pseudomonadota; Alphaproteobacteria; Hyphomicrobiales; Rhizobiaceae; Rhizobium/Agrobacterium group; Neorhizobium; unclassified Neorhizobium
Glycoside Hydrolases (GH) in 52 proteins; GlycosylTransferases (GT) in 60 proteins; Carbohydrate Esterases (CE) in 3 proteins; Carbohydrate-Binding Modules (CBM) in 11 proteins

GH1 (1): ACQY1P_19310 [XTW96859.1]
GH3 (2): ACQY1P_12125 (NagZ) [XTW98680.1]; ACQY1P_23290 [XTW99482.1]
GH5 (2): ACQY1P_07610 (fragment) [XTW97855.1]; ACQY1P_21770 [XTW97313.1]
GH13 (7): ACQY1P_17455 (TreY) [XTW96520.1]; ACQY1P_00585 (TreS) [XTW95450.1]; ACQY1P_17175 [XTW96468.1]; ACQY1P_16555 [XTW96352.1]; ACQY1P_04095 [XTW95118.1]; ACQY1P_08870 (TreS) [XTW98089.1]; ACQY1P_08070 [XTW97940.1]
GH15 (1): ACQY1P_18290 [XTW96677.1]
GH16 (2): ACQY1P_20285 [XTW97041.1]; ACQY1P_20120 [XTW97009.1]
GH19 (1): ACQY1P_09920 [XTW98277.1]
GH23 (8): ACQY1P_10280 [XTW98339.1]; ACQY1P_23705 [XTW99375.1]; ACQY1P_15175 [XTW99165.1]; ACQY1P_22985 [XTW99278.1]; ACQY1P_01700 [XTW95863.1]; ACQY1P_23725 [XTW99379.1]; ACQY1P_22965 [XTW99274.1]; ACQY1P_15200 [XTW96098.1]
GH24 (1): ACQY1P_13005 [XTW98843.1]
GH25 (2): ACQY1P_04100 [XTW95119.1]; ACQY1P_15220 [XTW96102.1]
GH33 (1): ACQY1P_00900 [XTW95507.1]
GH36 (1): ACQY1P_01245 [XTW95572.1]
GH42 (1): ACQY1P_01235 [XTW95570.1]
GH43+CBM91 (1): ACQY1P_13285 [XTW98893.1]
GH77 (1): ACQY1P_03465 (MalQ) [XTW95001.1]
GH102 (1): ACQY1P_22295 (MltA) [XTW97412.1]
GH103 (4): ACQY1P_05800 [XTW99048.1]; ACQY1P_22125 [XTW97380.1]; ACQY1P_15225 [XTW96103.1]; ACQY1P_18860 [XTW96778.1]
GH130 (1): ACQY1P_03435 [XTW94996.1]
GH144 (1): ACQY1P_18545 [XTW96724.1]
GHnc (2): ACQY1P_07965 [XTW99078.1]; ACQY1P_17360 [XTW96503.1]
GHnc+GH13 (1): ACQY1P_08875 [XTW98090.1]
GT1 (2): ACQY1P_09245 [XTW98153.1]; ACQY1P_09255 [XTW98155.1]
GT2 (12): ACQY1P_07725 (BcsA) [XTW97875.1]; ACQY1P_03790 (MdoH) [XTW95061.1]; ACQY1P_06475 [XTW97651.1]; ACQY1P_20135 [XTW97012.1]; ACQY1P_20110 [XTW97007.1]; ACQY1P_10205 [XTW99113.1]; ACQY1P_07360 [XTW97812.1]; ACQY1P_02105 [XTW95737.1]; ACQY1P_20100 [XTW97005.1]; ACQY1P_09155 (fragment) [XTW99095.1]; ACQY1P_20145 [XTW97014.1]; ACQY1P_20105 [XTW97006.1]
GT4 (17): ACQY1P_09250 [XTW98154.1]; ACQY1P_07605 (fragment) [XTW97854.1]; ACQY1P_07600 [XTW97853.1]; ACQY1P_09195 (fragment) [XTW98145.1]; ACQY1P_03775 [XTW95058.1]; ACQY1P_03440 [XTW94997.1]; ACQY1P_15995 [XTW99172.1]; ACQY1P_03095 [XTW94929.1]; ACQY1P_16570 [XTW96355.1]; ACQY1P_03100 [XTW94930.1]; ACQY1P_09185 [XTW98143.1]; ACQY1P_02110 [XTW95738.1]; ACQY1P_09290 [XTW98162.1]; ACQY1P_02115 [XTW95739.1]; ACQY1P_02120 [XTW95867.1]; ACQY1P_11070 [XTW98486.1]; ACQY1P_03495 (fragment) [XTW95006.1]
GT4+GH1 (1): ACQY1P_03500 [XTW95007.1]
GT4+GT4+GT4 (1): ACQY1P_02620 [XTW95825.1]
GT5 (2): ACQY1P_19855 (GlgA) [XTW96958.1]; ACQY1P_19050 (GlgA) [XTW96810.1]
GT8 (1): ACQY1P_18350 [XTW96688.1]
GT19 (1): ACQY1P_12575 (LpxB) [XTW98760.1]
GT20 (1): ACQY1P_06670 (OtsA) [XTW97688.1]
GT21 (1): ACQY1P_16435 [XTW96331.1]
GT26 (2): ACQY1P_03110 [XTW94932.1]; ACQY1P_07595 (fragment) [XTW97852.1]
GT28 (1): ACQY1P_15115 (MurG) [XTW96083.1]
GT30 (1): ACQY1P_08520 (WaaA) [XTW98025.1]
GT32 (1): ACQY1P_09280 [XTW98160.1]
GT35 (1): ACQY1P_19035 [XTW96807.1]
GT41 (1): ACQY1P_07825 [XTW97894.1]
GT51 (4): ACQY1P_11550 [XTW98573.1]; ACQY1P_05910 [XTW97548.1]; ACQY1P_21340 (MtgA) [XTW97236.1]; ACQY1P_07690 (PbpC) [XTW97868.1]
GT83 (2): ACQY1P_07135 [XTW97772.1]; ACQY1P_10200 [XTW98326.1]
GT84+GH189+GH94 (1): ACQY1P_21390 [XTW97246.1]
GT107 (2): ACQY1P_14860 [XTW96035.1]; ACQY1P_09230 [XTW98152.1]
GT119 (1): ACQY1P_15120 (FtsW) [XTW96084.1]
GTnc (4): ACQY1P_02595 (fragment) [XTW95824.1]; ACQY1P_03485 [XTW95005.1]; ACQY1P_02100 [XTW95736.1]; ACQY1P_20115 [XTW97008.1]
CE4 (1): ACQY1P_16810 (PuuE) [XTW96401.1]
CE9 (1): ACQY1P_05665 (NagA) [XTW97503.1]
CE11 (1): ACQY1P_15065 (LpxC) [XTW96073.1]
CBM48+GH13 (6): ACQY1P_17460 (TreZ) [XTW96521.1]; ACQY1P_19865 (GlgX) [XTW96960.1]; ACQY1P_19060 (GlgX) [XTW96812.1]; ACQY1P_19890 (TreZ) [XTW96964.1]; ACQY1P_19040 (GlgB) [XTW96808.1]; ACQY1P_08865 (GlgB) [XTW99088.1]
CBM50 (2): ACQY1P_18805 [XTW96768.1]; ACQY1P_10480 [XTW98375.1]
CBM50+CBM50 (1): ACQY1P_12170 [XTW98688.1]
CBMnc (1): ACQY1P_00145 [XTW95367.1]